Pathway: Peptidoglycan biosynthesis - Kitasatospora cathayae
KEGG pathway kch00550
Organism: Kitasatospora cathayae (Prokaryotes > Bacteria > Actinomycetota > Kitasatospora)
Derived from the reference map by orthology, which does not show that the pathway is active here.
Only part of this genome's gene assignments is listed here.
Class: Metabolism > Glycan biosynthesis and metabolism

Peptidoglycan is a macromolecule made of long aminosugar strands cross-linked by short peptides. It forms the cell wall in bacteria surrounding the cytoplasmic membrane. The glycan strands are typically comprised of repeating N-acetylglucosamine (GlcNAc) and N-acetylmuramic acid (MurNAc) disaccharides. Each MurNAc is linked to a peptide of three to five amino acid residues. Disaccharide subunits are first assembled on the cytoplasmic side of the bacterial membrane on a polyisoprenoid anchor (lipid I and II). Polymerization of disaccharide subunits by transglycosylases and cross-linking of glycan strands by transpeptidases occur on the other side of the membrane. Bacterial cell wall biosynthesis inhibitors form a major class of antibiotics.

Reactions:
  UDP-N-acetylmuramate => UDP-N-acetylmuramoyl-L-alanine. ATP + UDP-N-acetylmuramate + L-Alanine <=> ADP + Orthophosphate + UDP-N-acetylmuramoyl-L-alanine (R03193, EC 6.3.2.8). Catalysed by UDP-N-acetylmuramate--alanine ligase: murC (O1G21_12490).
  UDP-N-acetylmuramoyl-L-alanine => UDP-N-acetylmuramoyl-L-alanyl-D-glutamate. ATP + UDP-N-acetylmuramoyl-L-alanine + D-Glutamate <=> ADP + Orthophosphate + UDP-N-acetylmuramoyl-L-alanyl-D-glutamate (R02783, EC 6.3.2.9). Catalysed by UDP-N-acetylmuramoylalanine--D-glutamate ligase: murD (O1G21_27905).
  UDP-N-acetylmuramoyl-L-alanyl-gamma-D-glutamyl-L-lysine + D-Alanyl-D-alanine => UDPMurNAc(oyl-L-Ala-D-gamma-Glu-L-Lys-D-Ala-D-Ala). ATP + UDP-N-acetylmuramoyl-L-alanyl-gamma-D-glutamyl-L-lysine + D-Alanyl-D-alanine <=> ADP + Orthophosphate + UDPMurNAc(oyl-L-Ala-D-gamma-Glu-L-Lys-D-Ala-D-Ala) (R04573, EC 6.3.2.10). Catalysed by UDP-N-acetylmuramoyl-tripeptide--D-alanyl-D-alanine ligase: O1G21_27895.
  UDPMurNAc(oyl-L-Ala-D-gamma-Glu-L-Lys-D-Ala-D-Ala) + di-trans,poly-cis-Undecaprenyl phosphate => MurAc(oyl-L-Ala-D-gamma-Glu-L-Lys-D-Ala-D-Ala)-diphospho-undecaprenol. UDPMurNAc(oyl-L-Ala-D-gamma-Glu-L-Lys-D-Ala-D-Ala) + di-trans,poly-cis-Undecaprenyl phosphate <=> UMP + MurAc(oyl-L-Ala-D-gamma-Glu-L-Lys-D-Ala-D-Ala)-diphospho-undecaprenol (R05629, EC 2.7.8.13). Catalysed by phospho-N-acetylmuramoyl-pentapeptide-transferase: mraY (O1G21_27900).
  MurAc(oyl-L-Ala-D-gamma-Glu-L-Lys-D-Ala-D-Ala)-diphospho-undecaprenol => Undecaprenyl-diphospho-N-acetylmuramoyl-(N-acetylglucosamine)-L-alanyl-gamma-D-glutamyl-L-lysyl-D-alanyl-D-alanine. MurAc(oyl-L-Ala-D-gamma-Glu-L-Lys-D-Ala-D-Ala)-diphospho-undecaprenol + UDP-N-acetyl-alpha-D-glucosamine <=> Undecaprenyl-diphospho-N-acetylmuramoyl-(N-acetylglucosamine)-L-alanyl-gamma-D-glutamyl-L-lysyl-D-alanyl-D-alanine + UDP (R05662, EC 2.4.1.227). Catalysed by UDP-N-acetylglucosamine--N-acetylmuramyl-(pentapeptide) pyrophosphoryl-undecaprenol N-acetylglucosamine transferase: murG (O1G21_27915).
  UDP-N-acetylmuramoyl-L-alanyl-gamma-D-glutamyl-meso-2,6-diaminopimelate + D-Alanyl-D-alanine => UDP-N-acetylmuramoyl-L-alanyl-D-glutamyl-6-carboxy-L-lysyl-D-alanyl-D-alanine. ATP + UDP-N-acetylmuramoyl-L-alanyl-gamma-D-glutamyl-meso-2,6-diaminopimelate + D-Alanyl-D-alanine <=> ADP + Orthophosphate + UDP-N-acetylmuramoyl-L-alanyl-D-glutamyl-6-carboxy-L-lysyl-D-alanyl-D-alanine (R04617, EC 6.3.2.10). Catalysed by UDP-N-acetylmuramoyl-tripeptide--D-alanyl-D-alanine ligase: O1G21_27895.
  UDP-N-acetylmuramoyl-L-alanyl-D-glutamyl-6-carboxy-L-lysyl-D-alanyl-D-alanine + di-trans,poly-cis-Undecaprenyl phosphate => Undecaprenyl-diphospho-N-acetylmuramoyl-L-alanyl-D-glutamyl-meso-2,6-diaminopimeloyl-D-alanyl-D-alanine. UDP-N-acetylmuramoyl-L-alanyl-D-glutamyl-6-carboxy-L-lysyl-D-alanyl-D-alanine + di-trans,poly-cis-Undecaprenyl phosphate <=> UMP + Undecaprenyl-diphospho-N-acetylmuramoyl-L-alanyl-D-glutamyl-meso-2,6-diaminopimeloyl-D-alanyl-D-alanine (R05630, EC 2.7.8.13). Catalysed by phospho-N-acetylmuramoyl-pentapeptide-transferase: mraY.
  Undecaprenyl-diphospho-N-acetylmuramoyl-L-alanyl-D-glutamyl-meso-2,6-diaminopimeloyl-D-alanyl-D-alanine => Undecaprenyl-diphospho-N-acetylmuramoyl-(N-acetylglucosamine)-L-alanyl-D-glutamyl-meso-2,6-diaminopimeloyl-D-alanyl-D-alanine. Undecaprenyl-diphospho-N-acetylmuramoyl-L-alanyl-D-glutamyl-meso-2,6-diaminopimeloyl-D-alanyl-D-alanine + UDP-N-acetyl-alpha-D-glucosamine <=> Undecaprenyl-diphospho-N-acetylmuramoyl-(N-acetylglucosamine)-L-alanyl-D-glutamyl-meso-2,6-diaminopimeloyl-D-alanyl-D-alanine + UDP (R05032, EC 2.4.1.227). Catalysed by UDP-N-acetylglucosamine--N-acetylmuramyl-(pentapeptide) pyrophosphoryl-undecaprenol N-acetylglucosamine transferase: murG.
  D-Alanine <=> D-Alanyl-D-alanine. ATP + 2 D-Alanine <=> ADP + Orthophosphate + D-Alanyl-D-alanine (R01150, EC 6.3.2.4). Catalysed by D-alanine-D-alanine ligase: O1G21_14035.

Other genes on the map:
  O1G21_16715: FtsW/RodA/SpoVE family cell cycle protein [K03588; EC 2.4.99.28]
  O1G21_16710: penicillin-binding transpeptidase domain-containing protein [K05364]
  mrdA (O1G21_25645): penicillin-binding protein 2 [K05515; EC 3.4.16.4]
  rodA (O1G21_25650): peptidoglycan glycosyltransferase [K05837; EC 2.4.99.28]
